Nucleotide metabolism > pyrimidines > catabolism > pseudouridine catabolic pathway > pseudouridine kinase (PUKI)
Carpinus fangiana, MapMan bin assignment (PLAZA 5.0)

Identifier: 6.2.4.7.1
Parent bin: Nucleotide metabolism > pyrimidines > catabolism > pseudouridine catabolic pathway

Genes assigned to this bin (1):
- Cfa005027
